Organism: Canis lupus familiaris

Receptors in cell-cell communication lists:
1. CD44 (CD44 antigen (Fragment)): listed by ConnectomeDB2025; inferred from the human pair; PMID 2474557
2. ITGA4: listed by ConnectomeDB2025; inferred from the human pair; PMID 29789438, 9233649, 9873398
3. ITGB7: listed by ConnectomeDB2025; inferred from the human pair; PMID 29789438, 9233649

Ligand: MADCAM1